# Csa06g031560 targets

Organism: Camelina sativa
Source: PlantRegMap
Method: promoter motif matches that lie in conserved elements or pass the FunTFBS conservation filter

Targets with a functional binding site (FunTFBS) (1670):
BUB3.1, CRF5, Csa00430s060, Csa00430s110, Csa00441s060, Csa00441s070, Csa00518s170, Csa00518s180, Csa00532s190, Csa00532s200, Csa00532s280, Csa00535s140, Csa00578s050, Csa00668s020, Csa01g001650, Csa01g001950, Csa01g002640, Csa01g002650, Csa01g003380, Csa01g004980, Csa01g005140, Csa01g006010, Csa01g007740, Csa01g007820, Csa01g009270,
Csa01g009380, Csa01g009670, Csa01g009680, Csa01g010040, Csa01g010050, Csa01g010490, Csa01g011050, Csa01g011060, Csa01g011070, Csa01g011080, Csa01g011110, Csa01g011260, Csa01g011270, Csa01g011980, Csa01g012060, Csa01g012640, Csa01g012650, Csa01g012980, Csa01g013010, Csa01g015420, Csa01g015430, Csa01g016460, Csa01g016580, Csa01g016600, Csa01g016690,
Csa01g017410, Csa01g017520, Csa01g017610, Csa01g017750, Csa01g017820, Csa01g018250, Csa01g018300, Csa01g018680, Csa01g019000, Csa01g019010, Csa01g019020, Csa01g019600, Csa01g019730, Csa01g020260, Csa01g020580, Csa01g020740, Csa01g021190, Csa01g022560, Csa01g022810, Csa01g025100, Csa01g025700, Csa01g027240, Csa01g027250, Csa01g029600, Csa01g029800,
Csa01g030000, Csa01g030480, Csa01g031720, Csa01g031980, Csa01g034880, Csa01g036210, Csa01g038360, Csa01g038370, Csa01g039670, Csa01g039680, Csa01g039770, Csa01g039810, Csa01g041370, Csa01g041430, Csa01g041570, Csa01g041580, Csa01g041830, Csa01g043980, Csa01g044170, Csa01g044180, Csa02g001450, Csa02g001520, Csa02g002240, Csa02g002460, Csa02g002470,
Csa02g004920, Csa02g004960, Csa02g005000, Csa02g005010, Csa02g005080, Csa02g007580, Csa02g007970, Csa02g011170, Csa02g015740, Csa02g015770, Csa02g016090, Csa02g020310, Csa02g020400, Csa02g026870, Csa02g028430, Csa02g029640, Csa02g032140, Csa02g033690, Csa02g035130, Csa02g035220, Csa02g037670, Csa02g037680, Csa02g037960, Csa02g037970, Csa02g041670,
Csa02g041750, Csa02g042880, Csa02g042890, Csa02g043420, Csa02g044960, Csa02g045060, Csa02g045330, Csa02g045340, Csa02g046510, Csa02g047650, Csa02g047730, Csa02g047740, Csa02g049260, Csa02g049810, Csa02g051740, Csa02g051990, Csa02g052110, Csa02g057580, Csa02g058190, Csa02g058200, Csa02g058310, Csa02g058320, Csa02g058760, Csa02g059070, Csa02g059120,
Csa02g061460, Csa02g061540, Csa02g061810, Csa02g062450, Csa02g062630, Csa02g064100, Csa02g064110, Csa02g065470, Csa02g065480, Csa02g065730, Csa02g065740, Csa02g065770, Csa02g068360, Csa02g069760, Csa02g069850, Csa02g069980, Csa02g070140, Csa02g071540, Csa02g071550, Csa02g071600, Csa02g072870, Csa02g072910, Csa02g073190, Csa02g073520, Csa02g073580,
Csa02g073750, Csa02g073870, Csa02g073940, Csa02g073950, Csa02g074510, Csa02g074920, Csa02g075190, Csa02g075450, Csa02g075470, Csa02g075480, Csa02g075940, Csa02g076190, Csa02g076690, Csa02g076700, Csa03g001130, Csa03g001180, Csa03g001970, Csa03g002760, Csa03g004150, Csa03g005080, Csa03g006480, Csa03g006730, Csa03g010060, Csa03g010870, Csa03g010880,
Csa03g011320, Csa03g011830, Csa03g011840, Csa03g013500, Csa03g013770, Csa03g014090, Csa03g014150, Csa03g014160, Csa03g014600, Csa03g015120, Csa03g016070, Csa03g016340, Csa03g017420, Csa03g017590, Csa03g018940, Csa03g018950, Csa03g019080, Csa03g019130, Csa03g019150, Csa03g019580, Csa03g020010, Csa03g020020, Csa03g020310, Csa03g020320, Csa03g020460,
Csa03g020470, Csa03g020880, Csa03g022700, Csa03g022790, Csa03g022860, Csa03g023030, Csa03g023040, Csa03g023140, Csa03g023300, Csa03g023740, Csa03g023820, Csa03g023830, Csa03g023950, Csa03g023960, Csa03g024090, Csa03g024530, Csa03g025040, Csa03g025260, Csa03g025370, Csa03g025540, Csa03g025680, Csa03g026050, Csa03g026450, Csa03g026610, Csa03g026950,
Csa03g027080, Csa03g028410, Csa03g028870, Csa03g029550, Csa03g030100, Csa03g030510, Csa03g030890, Csa03g031150, Csa03g033490, Csa03g033500, Csa03g036930, Csa03g036940, Csa03g036970, Csa03g036980, Csa03g038630, Csa03g039180, Csa03g046630, Csa03g046640, Csa03g046950, Csa03g048570, Csa03g052990, Csa03g053070, Csa03g055530, Csa03g056130, Csa03g056450,
Csa03g056740, Csa03g056910, Csa03g059230, Csa03g059240, Csa03g059390, Csa03g059470, Csa03g060000, Csa03g060340, Csa03g060970, Csa03g061070, Csa03g061510, Csa03g061520, Csa03g061710, Csa03g062060, Csa03g062120, Csa04g007760, Csa04g009520, Csa04g016640, Csa04g019820, Csa04g029190, Csa04g029410, Csa04g029680, Csa04g030350, Csa04g033640, Csa04g034020,
Csa04g034030, Csa04g034180, Csa04g036540, Csa04g036650, Csa04g037630, Csa04g038940, Csa04g038980, Csa04g039410, Csa04g039520, Csa04g040220, Csa04g040800, Csa04g040830, Csa04g041110, Csa04g041920, Csa04g042000, Csa04g042140, Csa04g042560, Csa04g042770, Csa04g042780, Csa04g043330, Csa04g043990, Csa04g044010, Csa04g044390, Csa04g045140, Csa04g045150,
Csa04g046560, Csa04g046570, Csa04g049080, Csa04g049710, Csa04g050120, Csa04g050160, Csa04g052070, Csa04g052250, Csa04g053520, Csa04g053880, Csa04g053960, Csa04g054110, Csa04g054380, Csa04g057280, Csa04g057320, Csa04g057700, Csa04g058120, Csa04g060610, Csa04g060940, Csa04g062500, Csa04g062580, Csa04g062790, Csa04g063230, Csa04g063300, Csa04g063360,
Csa04g063720, Csa04g064960, Csa04g065030, Csa04g065040, Csa04g065190, Csa04g065310, Csa04g065570, Csa04g065740, Csa04g065920, Csa04g066310, Csa04g067900, Csa05g001360, Csa05g001760, Csa05g001770, Csa05g001810, Csa05g002330, Csa05g002370, Csa05g002600, Csa05g002680, Csa05g002940, Csa05g003040, Csa05g003220, Csa05g003230, Csa05g003240, Csa05g003250,
Csa05g003300, Csa05g003690, Csa05g003840, Csa05g003900, Csa05g003970, Csa05g005540, Csa05g007150, Csa05g009680, Csa05g009720, Csa05g009750, Csa05g009760, Csa05g009780, Csa05g009790, Csa05g011400, Csa05g011790, Csa05g011800, Csa05g013010, Csa05g013670, Csa05g014640, Csa05g014810, Csa05g016120, Csa05g016790, Csa05g016960, Csa05g017400, Csa05g017450,
Csa05g017660, Csa05g017850, Csa05g018520, Csa05g018950, Csa05g018970, Csa05g020650, Csa05g020840, Csa05g021060, Csa05g021660, Csa05g023080, Csa05g023110, Csa05g023370, Csa05g024370, Csa05g026880, Csa05g026890, Csa05g034220, Csa05g034580, Csa05g039900, Csa05g041280, Csa05g041310, Csa05g062130, Csa05g062140, Csa05g063400, Csa05g067360, Csa05g079910,
Csa05g082020, Csa05g084930, Csa05g089580, Csa05g091360, Csa05g092800, Csa05g092940, Csa05g092950, Csa05g093450, Csa05g093610, Csa05g093640, Csa05g093910, Csa05g094320, Csa05g094350, Csa05g094480, Csa05g094920, Csa05g095400, Csa06g002320, Csa06g004530, Csa06g006010, Csa06g006680, Csa06g006890, Csa06g009650, Csa06g012620, Csa06g019340, Csa06g019730,
Csa06g020420, Csa06g020430, Csa06g020990, Csa06g021120, Csa06g022150, Csa06g022310, Csa06g022530, Csa06g022620, Csa06g022630, Csa06g022640, Csa06g022650, Csa06g022840, Csa06g025020, Csa06g025610, Csa06g025660, Csa06g025670, Csa06g025890, Csa06g026000, Csa06g026010, Csa06g026020, Csa06g026460, Csa06g026470, Csa06g027470, Csa06g027840, Csa06g027940,
Csa06g028300, Csa06g028680, Csa06g028890, Csa06g029170, Csa06g029430, Csa06g029440, Csa06g030330, Csa06g030440, Csa06g030850, Csa06g031660, Csa06g033250, Csa06g033270, Csa06g036750, Csa06g036860, Csa06g037090, Csa06g037800, Csa06g038180, Csa06g038250, Csa06g039030, Csa06g039220, Csa06g039260, Csa06g041140, Csa06g041310, Csa06g041480, Csa06g043330,
Csa06g043500, Csa06g043940, Csa06g044130, Csa06g044720, Csa06g044890, Csa06g045330, Csa06g045340, Csa06g046740, Csa06g046750, Csa06g046900, Csa06g047140, Csa06g047440, Csa06g048250, Csa06g048790, Csa06g049550, Csa06g051080, Csa06g051700, Csa06g051760, Csa06g051820, Csa06g051980, Csa06g052130, Csa06g052140, Csa06g052430, Csa06g052440, Csa06g052590,
Csa06g052710, Csa06g053000, Csa06g053070, Csa06g053300, Csa06g053340, Csa06g053690, Csa06g054340, Csa07g001070, Csa07g001560, Csa07g002370, Csa07g002500, Csa07g002880, Csa07g003050, Csa07g003340, Csa07g003900, Csa07g003910, Csa07g005450, Csa07g005470, Csa07g007680, Csa07g008330, Csa07g008720, Csa07g010130, Csa07g011620, Csa07g012650, Csa07g013320,
Csa07g013330, Csa07g014760, Csa07g014840, Csa07g016060, Csa07g016110, Csa07g016270, Csa07g016360, Csa07g019270, Csa07g023670, Csa07g023730, Csa07g026040, Csa07g026210, Csa07g026230, Csa07g032360, Csa07g033370, Csa07g033720, Csa07g034090, Csa07g034210, Csa07g035700, Csa07g035780, Csa07g036570, Csa07g037460, Csa07g038290, Csa07g039610, Csa07g040190,
Csa07g040200, Csa07g046030, Csa07g046160, Csa07g046170, Csa07g046270, Csa07g046520, Csa07g046930, Csa07g048000, Csa07g048130, Csa07g049880, Csa07g051260, Csa07g051940, Csa07g052080, Csa07g052090, Csa07g052140, Csa07g052330, Csa07g052980, Csa07g053410, Csa07g053420, Csa07g053690, Csa07g054020, Csa07g054050, Csa07g054420, Csa07g055150, Csa07g056460,
Csa07g056550, Csa07g057900, Csa07g057910, Csa07g058110, Csa07g059410, Csa07g061040, Csa07g061940, Csa07g062260, Csa07g062550, Csa07g064730, Csa07g065990, Csa08g001570, Csa08g001980, Csa08g002080, Csa08g002210, Csa08g002670, Csa08g004690, Csa08g004810, Csa08g004960, Csa08g005790, Csa08g006530, Csa08g007570, Csa08g008010, Csa08g008200, Csa08g008550,
Csa08g008880, Csa08g008940, Csa08g008950, Csa08g011230, Csa08g011380, Csa08g011640, Csa08g013730, Csa08g013740, Csa08g014680, Csa08g015150, Csa08g015690, Csa08g018000, Csa08g022700, Csa08g022710, Csa08g035070, Csa08g043570, Csa08g043770, Csa08g044090, Csa08g044230, Csa08g044270, Csa08g044480, Csa08g049380, Csa08g049830, Csa08g050120, Csa08g052580,
Csa08g052730, Csa08g053190, Csa08g053200, Csa08g053490, Csa08g053520, Csa08g053780, Csa08g054030, Csa08g056520, Csa08g057070, Csa08g057150, Csa08g057650, Csa08g057710, Csa08g058860, Csa08g059070, Csa08g059190, Csa08g060560, Csa08g060880, Csa08g061320, Csa08g061480, Csa08g061580, Csa08g061590, Csa08g061730, Csa08g062380, Csa08g062390, Csa08g062490,
Csa08g062500, Csa08g062530, Csa08g062560, Csa08g062700, Csa08g062910, Csa08g063100, Csa08g063200, Csa08g063420, Csa09g004550, Csa09g009780, Csa09g013010, Csa09g019720, Csa09g040880, Csa09g040900, Csa09g041040, Csa09g042760, Csa09g045360, Csa09g046630, Csa09g047790, Csa09g050020, Csa09g050030, Csa09g053080, Csa09g058410, Csa09g058570, Csa09g058860,
Csa09g059280, Csa09g059290, Csa09g061260, Csa09g061300, Csa09g061840, Csa09g064440, Csa09g064720, Csa09g064790, Csa09g067720, Csa09g068410, Csa09g069370, Csa09g070000, Csa09g070460, Csa09g071860, Csa09g072290, Csa09g072300, Csa09g072600, Csa09g073980, Csa09g078700, Csa09g079020, Csa09g079310, Csa09g079320, Csa09g079670, Csa09g079790, Csa09g081300,
Csa09g081330, Csa09g082720, Csa09g084000, Csa09g084210, Csa09g085440, Csa09g085890, Csa09g086220, Csa09g086330, Csa09g086340, Csa09g086550, Csa09g086790, Csa09g087650, Csa09g087660, Csa09g087670, Csa09g088130, Csa09g088220, Csa09g088530, Csa09g088750, Csa09g090310, Csa09g093070, Csa09g093210, Csa09g093260, Csa09g093560, Csa09g094930, Csa09g095630,
Csa09g098890, Csa09g099290, Csa10g001050, Csa10g001060, Csa10g001430, Csa10g002540, Csa10g002790, Csa10g003060, Csa10g003770, Csa10g004280, Csa10g004500, Csa10g004530, Csa10g004650, Csa10g004890, Csa10g006210, Csa10g006890, Csa10g007030, Csa10g007310, Csa10g007320, Csa10g007490, Csa10g007640, Csa10g007970, Csa10g007980, Csa10g008020, Csa10g008790,
Csa10g010050, Csa10g010190, Csa10g011560, Csa10g011750, Csa10g012670, Csa10g013140, Csa10g013210, Csa10g013820, Csa10g015440, Csa10g016100, Csa10g016470, Csa10g017290, Csa10g017330, Csa10g017490, Csa10g018190, Csa10g019500, Csa10g020020, Csa10g020160, Csa10g020170, Csa10g020350, Csa10g020360, Csa10g021840, Csa10g021880, Csa10g022100, Csa10g022110,
Csa10g022130, Csa10g022140, Csa10g023100, Csa10g024470, Csa10g025250, Csa10g026970, Csa10g026980, Csa10g027590, Csa10g027820, Csa10g027830, Csa10g027850, Csa10g028110, Csa10g028900, Csa10g029170, Csa10g029590, Csa10g029650, Csa10g029660, Csa10g031120, Csa10g031710, Csa10g031970, Csa10g032100, Csa10g032850, Csa10g033250, Csa10g033320, Csa10g034840,
Csa10g035920, Csa10g040760, Csa10g044580, Csa10g046820, Csa10g047500, Csa10g049170, Csa10g049490, Csa10g051760, Csa11g001120, Csa11g001140, Csa11g001800, Csa11g002930, Csa11g003170, Csa11g004060, Csa11g004220, Csa11g004230, Csa11g005160, Csa11g005830, Csa11g006600, Csa11g006610, Csa11g007050, Csa11g007060, Csa11g007070, Csa11g007080, Csa11g007270,
Csa11g007280, Csa11g007440, Csa11g007610, Csa11g008790, Csa11g009020, Csa11g009660, Csa11g010070, Csa11g010450, Csa11g010870, Csa11g011020, Csa11g011600, Csa11g012060, Csa11g012180, Csa11g012190, Csa11g012400, Csa11g012740, Csa11g014780, Csa11g014960, Csa11g015060, Csa11g017630, Csa11g017940, Csa11g018320, Csa11g018940, Csa11g018950, Csa11g019860,
Csa11g021250, Csa11g023180, Csa11g023190, Csa11g023430, Csa11g025490, Csa11g025500, Csa11g030310, Csa11g030320, Csa11g030450, Csa11g031100, Csa11g033100, Csa11g033270, Csa11g033440, Csa11g033850, Csa11g033890, Csa11g033900, Csa11g034660, Csa11g035530, Csa11g036610, Csa11g036620, Csa11g036960, Csa11g037200, Csa11g037210, Csa11g038710, Csa11g041530,
Csa11g043430, Csa11g046640, Csa11g050940, Csa11g053370, Csa11g053380, Csa11g053430, Csa11g055740, Csa11g059020, Csa11g059030, Csa11g059290, Csa11g062790, Csa11g062800, Csa11g064300, Csa11g064620, Csa11g070350, Csa11g070600, Csa11g071050, Csa11g071130, Csa11g071290, Csa11g071860, Csa11g072120, Csa11g074050, Csa11g074810, Csa11g077010, Csa11g078330,
Csa11g081620, Csa11g081800, Csa11g082470, Csa11g082640, Csa11g082650, Csa11g083630, Csa11g083870, Csa11g084790, Csa11g084800, Csa11g085100, Csa11g085320, Csa11g086030, Csa11g087300, Csa11g088040, Csa11g088300, Csa11g088810, Csa11g088910, Csa11g088920, Csa11g089220, Csa11g089510, Csa11g089540, Csa11g091170, Csa11g091750, Csa11g092180, Csa11g092190,
Csa11g092230, Csa11g093030, Csa11g093570, Csa11g093580, Csa11g093770, Csa11g093780, Csa11g097340, Csa11g098630, Csa11g099140, Csa11g100440, Csa11g101290, Csa11g101560, Csa11g101650, Csa11g101930, Csa11g102090, Csa11g102100, Csa11g102140, Csa11g102330, Csa11g102360, Csa11g102610, Csa11g102730, Csa11g103090, Csa11g103100, Csa11g103690, Csa11g103700,
Csa11g104140, Csa11g104400, Csa12g001080, Csa12g001090, Csa12g001490, Csa12g002500, Csa12g002610, Csa12g002720, Csa12g003060, Csa12g003100, Csa12g003280, Csa12g003970, Csa12g004520, Csa12g004770, Csa12g004860, Csa12g007590, Csa12g008350, Csa12g008930, Csa12g008940, Csa12g009080, Csa12g009720, Csa12g011360, Csa12g011770, Csa12g013160, Csa12g013610,
Csa12g015920, Csa12g015930, Csa12g016360, Csa12g020660, Csa12g020820, Csa12g025240, Csa12g025550, Csa12g025940, Csa12g026580, Csa12g026590, Csa12g028040, Csa12g030210, Csa12g033760, Csa12g033770, Csa12g034430, Csa12g034710, Csa12g036790, Csa12g037120, Csa12g037130, Csa12g037540, Csa12g037550, Csa12g042740, Csa12g045530, Csa12g047030, Csa12g047040,
Csa12g047060, Csa12g047070, Csa12g048410, Csa12g051140, Csa12g051650, Csa12g051900, Csa12g053060, Csa12g053140, Csa12g053150, Csa12g056720, Csa12g056990, Csa12g057000, Csa12g057020, Csa12g057420, Csa12g060220, Csa12g062900, Csa12g062950, Csa12g063040, Csa12g063240, Csa12g065510, Csa12g074610, Csa12g077500, Csa12g077640, Csa12g078050, Csa12g078260,
Csa12g078270, Csa12g079820, Csa12g081690, Csa12g084140, Csa13g001140, Csa13g001460, Csa13g001620, Csa13g001840, Csa13g002020, Csa13g002030, Csa13g002130, Csa13g002140, Csa13g002580, Csa13g002810, Csa13g002970, Csa13g003170, Csa13g003670, Csa13g006250, Csa13g006410, Csa13g007250, Csa13g007270, Csa13g007380, Csa13g007950, Csa13g008780, Csa13g009010,
Csa13g009300, Csa13g009890, Csa13g010770, Csa13g014530, Csa13g015500, Csa13g015540, Csa13g015680, Csa13g017320, Csa13g017380, Csa13g017460, Csa13g017610, Csa13g017630, Csa13g018260, Csa13g018870, Csa13g019190, Csa13g019410, Csa13g019500, Csa13g019550, Csa13g019560, Csa13g020060, Csa13g021740, Csa13g021750, Csa13g022880, Csa13g022890, Csa13g024800,
Csa13g025950, Csa13g027660, Csa13g028920, Csa13g030620, Csa13g030910, Csa13g043140, Csa13g043600, Csa13g047630, Csa13g048080, Csa13g048480, Csa13g048710, Csa13g050120, Csa13g050420, Csa13g052720, Csa13g053560, Csa13g053600, Csa13g054340, Csa13g055230, Csa13g055340, Csa13g055400, Csa13g055410, Csa13g055980, Csa13g056180, Csa13g056370, Csa13g056930,
Csa13g057010, Csa14g001890, Csa14g002030, Csa14g002760, Csa14g003210, Csa14g004680, Csa14g004690, Csa14g005000, Csa14g005400, Csa14g005840, Csa14g006150, Csa14g006390, Csa14g006640, Csa14g007610, Csa14g007620, Csa14g008070, Csa14g008870, Csa14g009300, Csa14g009850, Csa14g009860, Csa14g010770, Csa14g011340, Csa14g011350, Csa14g011580, Csa14g012130,
Csa14g012190, Csa14g012200, Csa14g013680, Csa14g013950, Csa14g015050, Csa14g015490, Csa14g016730, Csa14g016810, Csa14g018280, Csa14g018440, Csa14g018490, Csa14g018880, Csa14g020390, Csa14g020680, Csa14g020690, Csa14g021310, Csa14g023330, Csa14g024180, Csa14g024360, Csa14g024560, Csa14g024660, Csa14g024800, Csa14g025020, Csa14g025250, Csa14g025260,
Csa14g025380, Csa14g025500, Csa14g025510, Csa14g025870, Csa14g026690, Csa14g027040, Csa14g027910, Csa14g027950, Csa14g028050, Csa14g028060, Csa14g030310, Csa14g030460, Csa14g031470, Csa14g032850, Csa14g034850, Csa14g035170, Csa14g035220, Csa14g035480, Csa14g036070, Csa14g042560, Csa14g042570, Csa14g044390, Csa14g047070, Csa14g048580, Csa14g048880,
Csa14g049320, Csa14g054310, Csa14g054450, Csa14g055240, Csa14g057490, Csa14g059090, Csa14g060470, Csa14g060480, Csa14g061640, Csa14g061720, Csa14g063210, Csa14g063540, Csa14g064290, Csa14g064400, Csa14g064720, Csa14g064730, Csa14g067320, Csa15g002000, Csa15g002020, Csa15g002190, Csa15g002700, Csa15g002890, Csa15g003110, Csa15g003120, Csa15g003520,
Csa15g008360, Csa15g008450, Csa15g009750, Csa15g009910, Csa15g010270, Csa15g010280, Csa15g010310, Csa15g010670, Csa15g010680, Csa15g011060, Csa15g011080, Csa15g012720, Csa15g012760, Csa15g012910, Csa15g014000, Csa15g014720, Csa15g015370, Csa15g015380, Csa15g015500, Csa15g015720, Csa15g015750, Csa15g018260, Csa15g018700, Csa15g019270, Csa15g019410,
Csa15g019510, Csa15g019690, Csa15g019760, Csa15g019770, Csa15g020220, Csa15g020800, Csa15g020810, Csa15g020820, Csa15g020830, Csa15g020850, Csa15g020860, Csa15g021380, Csa15g022860, Csa15g023080, Csa15g023920, Csa15g024880, Csa15g026610, Csa15g026810, Csa15g027390, Csa15g029440, Csa15g031370, Csa15g032440, Csa15g036970, Csa15g038070, Csa15g040660,
Csa15g042940, Csa15g043070, Csa15g048370, Csa15g048570, Csa15g052680, Csa15g055530, Csa15g059750, Csa15g064370, Csa15g071920, Csa15g076270, Csa15g076310, Csa15g076660, Csa15g079420, Csa15g079610, Csa15g082730, Csa16g001000, Csa16g001060, Csa16g001130, Csa16g001140, Csa16g001150, Csa16g001390, Csa16g001500, Csa16g001640, Csa16g002390, Csa16g002550,
Csa16g002580, Csa16g002630, Csa16g003460, Csa16g003580, Csa16g003590, Csa16g003620, Csa16g004210, Csa16g006170, Csa16g006180, Csa16g006250, Csa16g006270, Csa16g006280, Csa16g006390, Csa16g006950, Csa16g007530, Csa16g008110, Csa16g009330, Csa16g012350, Csa16g012390, Csa16g016660, Csa16g016740, Csa16g016930, Csa16g026850, Csa16g028550, Csa16g031360,
Csa16g032500, Csa16g032630, Csa16g034020, Csa16g034330, Csa16g034610, Csa16g035200, Csa16g035760, Csa16g035770, Csa16g035880, Csa16g038230, Csa16g038240, Csa16g038630, Csa16g038990, Csa16g039370, Csa16g041190, Csa16g041470, Csa16g042390, Csa16g042830, Csa16g042840, Csa16g043120, Csa16g043160, Csa16g043300, Csa16g043310, Csa16g043570, Csa16g043620,
Csa16g043730, Csa16g043740, Csa16g043780, Csa16g043970, Csa16g044200, Csa16g044650, Csa16g045150, Csa16g045350, Csa16g045370, Csa16g045700, Csa16g045730, Csa16g046080, Csa16g048440, Csa16g048450, Csa16g048630, Csa16g050770, Csa16g051650, Csa16g052070, Csa16g052190, Csa16g053010, Csa16g053230, Csa16g053900, Csa16g055130, Csa16g057190, Csa17g002230,
Csa17g002520, Csa17g003670, Csa17g004040, Csa17g004070, Csa17g004110, Csa17g006980, Csa17g008380, Csa17g008680, Csa17g008850, Csa17g010100, Csa17g010830, Csa17g010850, Csa17g011830, Csa17g011840, Csa17g013280, Csa17g013290, Csa17g013450, Csa17g013460, Csa17g013700, Csa17g014220, Csa17g014290, Csa17g014360, Csa17g014370, Csa17g016390, Csa17g018740,
Csa17g019090, Csa17g019670, Csa17g020700, Csa17g020870, Csa17g021400, Csa17g021840, Csa17g021850, Csa17g022140, Csa17g022150, Csa17g022310, Csa17g022320, Csa17g022750, Csa17g024100, Csa17g024640, Csa17g024820, Csa17g025010, Csa17g025310, Csa17g025360, Csa17g025550, Csa17g025790, Csa17g025800, Csa17g025980, Csa17g026060, Csa17g026510, Csa17g028430,
Csa17g028680, Csa17g029080, Csa17g029680, Csa17g029790, Csa17g029800, Csa17g030150, Csa17g030300, Csa17g030840, Csa17g034230, Csa17g037350, Csa17g037660, Csa17g042150, Csa17g043260, Csa17g043270, Csa17g046050, Csa17g051970, Csa17g051980, Csa17g055550, Csa17g055570, Csa17g069230, Csa17g069280, Csa17g079090, Csa17g080490, Csa17g084470, Csa17g084480,
Csa17g087970, Csa17g088220, Csa17g088500, Csa17g089910, Csa17g092180, Csa17g092190, Csa17g092450, Csa17g092770, Csa17g093080, Csa17g093440, Csa17g094160, Csa17g094270, Csa17g094710, Csa17g095310, Csa17g095350, Csa17g098500, Csa17g098640, Csa17g098750, Csa17g099020, Csa18g002260, Csa18g002370, Csa18g002670, Csa18g005520, Csa18g009420, Csa18g009680,
Csa18g009990, Csa18g010240, Csa18g010780, Csa18g011230, Csa18g014000, Csa18g016070, Csa18g017430, Csa18g020460, Csa18g020810, Csa18g020820, Csa18g021090, Csa18g021760, Csa18g021950, Csa18g021960, Csa18g022020, Csa18g022870, Csa18g023090, Csa18g023100, Csa18g023450, Csa18g023950, Csa18g025330, Csa18g025630, Csa18g026060, Csa18g027100, Csa18g027210,
Csa18g027220, Csa18g028520, Csa18g028840, Csa18g028870, Csa18g029510, Csa18g029520, Csa18g031230, Csa18g032490, Csa18g033010, Csa18g033020, Csa18g033210, Csa18g033220, Csa18g034720, Csa18g035170, Csa18g035730, Csa18g037800, Csa18g037810, Csa18g037910, Csa18g038070, Csa18g038160, Csa18g038480, Csa18g038650, Csa18g038660, Csa18g038690, Csa18g038850,
Csa18g038890, Csa18g039180, Csa18g039320, Csa18g040230, Csa18g042400, Csa18g042410, Csa19g001360, Csa19g001440, Csa19g005130, Csa19g005810, Csa19g006410, Csa19g007760, Csa19g010390, Csa19g010480, Csa19g010980, Csa19g011720, Csa19g011800, Csa19g012000, Csa19g012350, Csa19g012360, Csa19g012390, Csa19g013110, Csa19g013130, Csa19g013760, Csa19g013770,
Csa19g013780, Csa19g013790, Csa19g013830, Csa19g014130, Csa19g015090, Csa19g015700, Csa19g015710, Csa19g015940, Csa19g016070, Csa19g016210, Csa19g020580, Csa19g020670, Csa19g021020, Csa19g021540, Csa19g021660, Csa19g021760, Csa19g021900, Csa19g022360, Csa19g022890, Csa19g023180, Csa19g023810, Csa19g023890, Csa19g024480, Csa19g024490, Csa19g025710,
Csa19g025720, Csa19g026400, Csa19g026590, Csa19g026930, Csa19g027350, Csa19g027360, Csa19g028960, Csa19g031090, Csa19g031590, Csa19g031690, Csa19g033140, Csa19g033550, Csa19g033820, Csa19g035560, Csa19g035950, Csa19g036810, Csa19g039250, Csa19g040860, Csa19g043430, Csa19g048070, Csa19g048380, Csa19g048590, Csa19g048600, Csa19g049280, Csa19g050710,
Csa19g054600, Csa19g054790, Csa19g054830, Csa19g054940, Csa19g054960, Csa19g058160, Csa20g001840, Csa20g002050, Csa20g002220, Csa20g002230, Csa20g002340, Csa20g002350, Csa20g002550, Csa20g002930, Csa20g003010, Csa20g003080, Csa20g003090, Csa20g003140, Csa20g005120, Csa20g006520, Csa20g006560, Csa20g006670, Csa20g008190, Csa20g009100, Csa20g009640,
Csa20g009740, Csa20g010310, Csa20g012190, Csa20g015460, Csa20g016050, Csa20g016060, Csa20g016320, Csa20g017470, Csa20g018140, Csa20g018240, Csa20g018290, Csa20g018440, Csa20g021040, Csa20g021170, Csa20g021320, Csa20g021940, Csa20g023390, Csa20g023400, Csa20g023650, Csa20g023660, Csa20g024230, Csa20g024650, Csa20g024660, Csa20g027350, Csa20g027360,
Csa20g031820, Csa20g031830, Csa20g032130, Csa20g032890, Csa20g040640, Csa20g041620, Csa20g045970, Csa20g046270, Csa20g046280, Csa20g066480, Csa20g066950, Csa20g067580, Csa20g068810, Csa20g070150, Csa20g071350, Csa20g081870, GAPC2, PSBO1, SAMTL, SUR1
